Pathway: Two-component system - Companilactobacillus futsaii
KEGG pathway lft02020
Organism: Companilactobacillus futsaii (Prokaryotes > Bacteria > Bacilli > Companilactobacillus)
The steps and any description are KEGG's general ones. This genome's genes are matched to them by orthology.
Class: Environmental Information Processing > Signal transduction

## Interactions and regulation (reference wiring, genes placed by orthology)
Key: -> activation, -| inhibition, => induced expression, =| repressed expression, --- binding, -+- dissociation, ..> indirect effect, -/- lost interaction, ... state change.
Orthophosphate is linked to FG051_03655 [phoR] (relation type not given)
FG051_03655 [phoR] -> FG051_03650 [phoB1]/FG051_09745 [phoB1] (phosphorylation)
FG051_06805 [desK] -> FG051_06810 [desR] (phosphorylation)
walK -> FG051_11730 [vicR] (phosphorylation)
FG051_03450 [braS] -> FG051_03455 [braR] (phosphorylation)
FG051_03455 [braR] => FG051_03460 [bceA]; FG051_03465 [bceB]
FG051_04140 [ciaH] -| FG051_04145 [ciaR]
FG051_04145 [ciaR] => FG051_04145 [ciaR]; FG051_04140 [ciaH]
FG051_04690 [arlS] -> FG051_04685 [arlR] (phosphorylation)
FG051_11425 [agrC] -> FG051_11430 [agrA] (phosphorylation)

## Genes
FG051_03655: PAS domain-containing protein [K07636; EC 2.7.13.3]
FG051_03650: response regulator transcription factor [K07658]
FG051_09745: response regulator transcription factor [K07658]
pstS (FG051_03660): phosphate ABC transporter substrate-binding protein PstS family protein [K02040]
pstS (FG051_09750): phosphate ABC transporter substrate-binding protein PstS family protein [K02040]
FG051_11705: PDZ domain-containing protein [K04771; EC 3.4.21.107]
walK (FG051_11725): cell wall metabolism sensor histidine kinase WalK [K07652; EC 2.7.13.3]
FG051_11730: response regulator transcription factor [K07668]
dnaA (FG051_00005): chromosomal replication initiator protein DnaA [K02313]
FG051_03460: ABC transporter ATP-binding protein [K11631]
FG051_03465: hypothetical protein [K11632]
FG051_03450: HAMP domain-containing histidine kinase [K19081; EC 2.7.13.3]
FG051_03455: response regulator transcription factor [K19082]
dltA (FG051_10710): D-alanine--poly(phosphoribitol) ligase subunit DltA [K03367; EC 6.1.1.13]
dltB (FG051_10705): D-alanyl-lipoteichoic acid biosynthesis protein DltB [K03739]
dltC (FG051_10700): D-alanine--poly(phosphoribitol) ligase subunit DltC [K14188; EC 6.1.1.13]
dltD (FG051_10695): D-alanyl-lipoteichoic acid biosynthesis protein DltD [K03740]
FG051_04140: HAMP domain-containing histidine kinase [K14982; EC 2.7.13.3]
FG051_04145: response regulator transcription factor [K14983]
FG051_04690: sensor histidine kinase [K18940; EC 2.7.13.3]
FG051_04685: response regulator transcription factor [K18941]
FG051_11425: GHKL domain-containing protein [K07706; EC 2.7.13.3]
FG051_11430: response regulator transcription factor [K07707]
uhpT (FG051_05690): hexose-6-phosphate:phosphate antiporter [K07784]
FG051_06805: sensor histidine kinase [K07778; EC 2.7.13.3]
FG051_06810: response regulator transcription factor [K07693]
glnA (FG051_04165): type I glutamate--ammonia ligase [K01915; EC 6.3.1.2]
FG051_02950: thiolase family protein [K00626; EC 2.3.1.9]
rpoN (FG051_03245): RNA polymerase factor sigma-54 [K03092]
FG051_12520: cytochrome ubiquinol oxidase subunit I [K00425; EC 7.1.1.7]
cydB (FG051_12525): cytochrome d ubiquinol oxidase subunit II [K00426; EC 7.1.1.7]
FG051_07000: low molecular weight phosphotyrosine protein phosphatase [K25307; EC 3.1.3.48]
FG051_02915: UDP-N-acetylglucosamine 2-epimerase (non-hydrolyzing) [K01791; EC 5.1.3.14]
